DNA replication in Escherichia coli S88

Class: Genetic information processing. Proteins placed by automatic annotation (unreviewed entries).

Member: ribonucleoside-diphosphate reductase (EC 1.17.4.1). Genes: nrdA (ECS88_2382, B7MG00), nrdE (ECS88_2941, B7MKE8), nrdF (ECS88_2942, B7MKE9)
  a 2'-deoxyribonucleoside 5'-diphosphate + [thioredoxin]-disulfide + H2O = a ribonucleoside 5'-diphosphate + [thioredoxin]-dithiol [RHEA:23252]
Other members. Genes: nrdB (ECS88_2383, B7MG01)
